Isoleucine, leucine, valine biosynthesis in Marinilactibacillus 15R

Genome GCF_001895285.1 (Bacilli); 3 of 11 orthologous groups present.

- IlvB, Acetolactate synthase large subunit (COG0028; EC 2.2.1.6): BKP56_RS00195 (WP_072693089.1, 593 aa), BKP56_RS01500 (WP_072693413.1, 612 aa)
  2 pyruvate + H(+) = (2S)-2-acetolactate + CO2
- IlvE, Branched-chain amino acid aminotransferase (COG0115; EC 2.6.1.42): BKP56_RS00435 (WP_072693185.1, 343 aa), BKP56_RS07495 (WP_072694487.1, 284 aa)
  L-leucine + 2-oxoglutarate = 4-methyl-2-oxopentanoate + L-glutamate
- AspB, Alanine aminotransferase (COG0436; EC 2.6.1.2): BKP56_RS00640 (WP_232226943.1, 504 aa), BKP56_RS01230 (WP_072693370.1, 394 aa), BKP56_RS07705 (WP_072694524.1, 396 aa)
  L-alanine + 2-oxoglutarate = pyruvate + L-glutamate
Not found in this genome: IlvA (COG1171), IlvH (COG0440), IlvC (COG0059), IlvD (COG0129), LeuA (COG0119), LeuC (COG0065), LeuD (COG0066), TyrB (COG1448)
